Organism: Helicobacter cetorum MIT 99-5656. Proteins placed by automatic annotation (unreviewed entries).

Sub-pathway: ADP-L-glycero-beta-D-manno-heptose from D-glycero-beta-D-manno-heptose 7-phosphate
Step 1 of 4: D-glycero-beta-D-manno-heptose-7-phosphate kinase (EC 2.7.1.167); D-glycero-beta-D-manno-heptose 1-phosphate adenylyltransferase (EC 2.7.7.70). Genes: hldE (HCD_01765, I0ER13)
  D-glycero-beta-D-manno-heptose 7-phosphate + ATP = D-glycero-beta-D-manno-heptose 1,7-bisphosphate + ADP + H(+) [RHEA:27473]
  D-glycero-beta-D-manno-heptose 1-phosphate + ATP + H(+) = ADP-D-glycero-beta-D-manno-heptose + diphosphate [RHEA:27465]

Pathway: ADP-L-glycero-beta-D-manno-heptose biosynthesis (nucleotide-sugar biosynthesis) in Helicobacter cetorum MIT 99-5656.
